L-serine biosynthesis in Lepidothrix coronata

Class: Amino-acid biosynthesis. Proteins placed by automatic annotation (unreviewed entries).

Sub-pathway: L-serine from 3-phospho-D-glycerate
Step 1 of 3: phosphoglycerate dehydrogenase (EC 1.1.1.95). Genes: PHGDH (A0A6J0HAZ8)
  (2R)-3-phosphoglycerate + NAD(+) = 3-phosphooxypyruvate + NADH + H(+) [RHEA:12641]
Step 2 of 3: phosphoserine transaminase (EC 2.6.1.52). Genes: PSAT1 (A0A6J0GIG2)
  O-phospho-L-serine + 2-oxoglutarate = 3-phosphooxypyruvate + L-glutamate [RHEA:14329]
Step 3 of 3: phosphoserine phosphatase (EC 3.1.3.3). Genes: PSPH (A0A6J0IMW8)
  O-phospho-L-serine + H2O = L-serine + phosphate [RHEA:21208]
  O-phospho-D-serine + H2O = D-serine + phosphate [RHEA:24873]
